Pathway: Linoleic acid metabolism - Rosa chinensis (China rose)
KEGG pathway rcn00591
Organism: Rosa chinensis (China rose) (Eukaryotes > Plants > Eudicots > Rose family)
Genes are placed on KEGG's reference pathway by orthology. The organism may not use every step.
Class: Metabolism > Lipid metabolism

Reactions
  Phosphatidylcholine => Linoleate. Phosphatidylcholine + H2O <=> 1-Acyl-sn-glycero-3-phosphocholine + Linoleate (R07064, EC 3.1.1.4). Catalysed by secretory phospholipase A2: 112196106; TAG lipase / steryl ester hydrolase / phospholipase A2 / LPA acyltransferase: 112186325.
  Linoleate => (9Z,11E)-(13S)-13-Hydroperoxyoctadeca-9,11-dienoic acid. Linoleate + Oxygen <=> (9Z,11E)-(13S)-13-Hydroperoxyoctadeca-9,11-dienoic acid (R03626, EC 1.13.11.12). Catalysed by lipoxygenase: 112165115, 112166356, 112167842, 112167843, 112170539, 112175375, 112186516, 112190361, 112190371, 112191508, 112196726, 112197988.
  Linoleate => 9(S)-HPODE. Linoleate + Oxygen <=> 9(S)-HPODE (R07057, EC 1.13.11.58). Catalysed by linoleate 9S-lipoxygenase: 112192081, 112192269, 112193452, 112196194, 112197257.
